DTTP biosynthesis in Primorskyibacter sedentarius

Class: Pyrimidine metabolism. Proteins placed by automatic annotation (unreviewed entries).

Member: thymidylate synthase (FAD) (EC 2.1.1.148). Genes: thyX (EDD52_101525, A0A4R3JP39)
  dUMP + (6R)-5,10-methylene-5,6,7,8-tetrahydrofolate + NADPH + H(+) = dTMP + (6S)-5,6,7,8-tetrahydrofolate + NADP(+) [RHEA:29043]
